One subsystem of EMBL GEMs Microtetraspora glauca NBRC 14761, a genome-scale metabolic model of Microtetraspora glauca NBRC 14761: 7 reactions and 9 genes.
The model file names no subsystems; reactions are grouped by the subsystem or pathway that their identifiers have in BiGG, VMH, KEGG or MetaCyc, so a group may be only a fragment of its pathway.

- Allantoin + H2O -> Allantoate + H+ in the cytosol. Allantoinase (EC 3.5.2.5), encoded by WP_061256641.1 or WP_061259197.1 or WP_061259549.1 or WP_061260048.1.
- ATP + CO2 + Ammonium <-> ADP + Carbamoyl phosphate + 2 H+ in the cytosol. Carbamate kinase (EC 2.7.2.2), encoded by WP_061255517.1.
- CO2 + 5,10-Methylenetetrahydrofolate + NADH + Ammonium -> Glycine + NAD+ + 5,6,7,8-Tetrahydrofolate in the cytosol. GLYCL 2 (EC 2.1.2.10), encoded by WP_061259016.1.
- CO2 + H2O <-> Carbonic acid in the cytosol. Carboxylic acid dissociation, encoded by WP_061255302.1 or WP_061258466.1.
- NADH + 2 Nitric oxide + 2 O2 -> H+ + NAD+ + 2 Nitrate in the cytosol. Nitric oxide dioxygenase (EC 1.14.12.17), encoded by WP_061257614.1.
- NADPH + 2 Nitric oxide + 2 O2 -> H+ + NADP+ + 2 Nitrate in the cytosol. Nitric oxide dioxygenase (EC 1.14.12.17), encoded by WP_061257614.1.
- 2 H+ + H2O + (-)-Ureidoglycolate -> CO2 + Glyoxylate + 2 Ammonium in the cytosol. Ureidoglycolate hydrolase (EC 3.5.3.19), no gene assigned.

Genes: WP_061256641.1, WP_061259197.1, WP_061259549.1, WP_061260048.1, WP_061255517.1, WP_061259016.1, WP_061255302.1, WP_061258466.1, WP_061257614.1

Subsystem: Nitrogen metabolism